Transport, Outer Membrane Porin in Paenibacillus gorillae
Subsystem of EMBL GEMs Paenibacillus gorillae, a genome-scale metabolic model of Paenibacillus gorillae. It holds 78 reactions and 2 genes.
The model file names no subsystems; reactions are grouped by the subsystem or pathway that their identifiers have in BiGG, VMH, KEGG or MetaCyc, so a group may be only a fragment of its pathway.

1. 23cAMP transport via diffusion (extracellular to periplasm) (23CAMPtex)
   2',3'-Cyclic AMP [extracellular space] <-> 2',3'-Cyclic AMP [periplasm]

2. 23cCMP transport via diffusion (extracellular to periplasm) (23CCMPtex)
   2',3'-Cyclic CMP [extracellular space] <-> 2',3'-Cyclic CMP [periplasm]

3. 23cGMP transport via diffusion (extracellular to periplasm) (23CGMPtex)
   2',3'-Cyclic GMP [extracellular space] <-> 2',3'-Cyclic GMP [periplasm]

4. 23cUMP transport via diffusion (extracellular to periplasm) (23CUMPtex)
   2',3'-Cyclic UMP [extracellular space] <-> 2',3'-Cyclic UMP [periplasm]

5. LalaDgluMdap (tripeptide) transport via diffusion (extracellular to periplasm) (3PEPTtex)
   L-alanine-D-glutamate-meso-2,6-diaminoheptanedioate [extracellular space] <-> L-alanine-D-glutamate-meso-2,6-diaminoheptanedioate [periplasm]

6. N-Acetyl-D-glucosamine transport via diffusion (extracellular to periplasm) (ACGAtex)
   N-Acetyl-D-glucosamine [extracellular space] <-> N-Acetyl-D-glucosamine [periplasm]

7. Acetate transport via diffusion (extracellular to periplasm) (ACtex)
   Acetate [extracellular space] <-> Acetate [periplasm]
   Genes: WP_042171010.1

8. Adenine transport via diffusion (extracellular to periplasm) (ADEtex)
   Adenine [extracellular space] <-> Adenine [periplasm]

9. GlcNAc-anhMurNAc transport via diffusion (extracellular to periplasm) (ANHGMtex)
   N-Acetyl-D-glucosamine(anhydrous)N-Acetylmuramic acid [extracellular space] <-> N-Acetyl-D-glucosamine(anhydrous)N-Acetylmuramic acid [periplasm]

10. Arbutin transport via diffusion (extracellular to periplasm) (ARBTtex)
   Arbutin [extracellular space] -> Arbutin [periplasm]

11. L-arginine transport via diffusion (extracellular to periplasm) (ARGtex)
   L-Arginine [extracellular space] <-> L-Arginine [periplasm]

12. L-ascorbate transport via diffusion (extracellular to periplasm) (ASCBtex)
   L-Ascorbate [extracellular space] <-> L-Ascorbate [periplasm]

13. L-aspartate transport via diffusion (extracellular to periplasm) (ASPtex)
   L-Aspartate [extracellular space] <-> L-Aspartate [periplasm]

14. Butanesulfonate transport via diffusion (extracellular to periplasm) (BUTSO3tex)
   Butanesulfonate [extracellular space] <-> Butanesulfonate [periplasm]
   Genes: WP_042171010.1

15. Butyrate transport via diffusion (extracellular to periplasm) (BUTtex)
   Butyrate (n-C4:0) [extracellular space] <-> Butyrate (n-C4:0) [periplasm]
   Genes: WP_042171010.1

16. Calcium (Ca+2) transport via diffusion (extracellular to periplasm) (CA2tex), EC 3.6.3.8
   Calcium [extracellular space] <-> Calcium [periplasm]
   Genes: WP_042171010.1

17. Cadmium (Cd+2) transport via diffusion (extracellular to periplasm) (CD2tex)
   Cadmium [extracellular space] <-> Cadmium [periplasm]
   Genes: WP_042171010.1

18. L-Cysteinylglycine transport via diffusion (extracellular to periplasm) (CGLYtex)
   Cys-Gly [extracellular space] <-> Cys-Gly [periplasm]

19. Chitobiose transport via diffusion (extracellular to periplasm) (CHTBStex)
   N,N'-diacetylchitobiose [extracellular space] <-> N,N'-diacetylchitobiose [periplasm]

20. Cellobiose transport transport via diffusion extracellular to periplasm (CLBtex)
   Cellobiose [extracellular space] <-> Cellobiose [periplasm]
   Genes: WP_042167578.1

21. Cellobiose transport via permease (CLBtpp)
   Cellobiose [periplasm] -> Cellobiose [cytosol]

22. Chloride (Cl-1) transport via diffusion (extracellular to periplasm) (CLtex)
   Chloride [extracellular space] <-> Chloride [periplasm]
   Genes: WP_042171010.1

23. CO2 transport via diffusion (extracellular to periplasm) (CO2tex)
   CO2 [extracellular space] <-> CO2 [periplasm]
   Genes: WP_042171010.1

24. Cobalt (Co+2) transport via diffusion (extracellular to periplasm) (COBALT2tex)
   Co2+ [extracellular space] <-> Co2+ [periplasm]
   Genes: WP_042171010.1

25. Copper (Cu+2) transport via diffusion (extracellular to periplasm) (CU2tex)
   Cu2+ [extracellular space] <-> Cu2+ [periplasm]
   Genes: WP_042171010.1

26. Copper (Cu+1) transport via diffusion (extracellular to periplasm) (CUtex)
   Cu+ [extracellular space] <-> Cu+ [periplasm]
   Genes: WP_042171010.1

27. D-arabinose transport via diffusion (extracellular to periplasm) (DARBtex)
   D Arabinose [extracellular space] <-> D Arabinose [periplasm]
   Genes: WP_042167578.1

28. Ethanesulfonate transport via diffusion (extracellular to periplasm) (ETHSO3tex)
   Ethanesulfonate [extracellular space] <-> Ethanesulfonate [periplasm]
   Genes: WP_042171010.1

29. Ethanol transport via diffusion (extracellular to periplasm) (ETOHtex)
   Ethanol [extracellular space] <-> Ethanol [periplasm]
   Genes: WP_042171010.1

30. Iron (II) transport via diffusion (extracellular to periplasm) (FE2tex)
   Fe2+ [extracellular space] <-> Fe2+ [periplasm]
   Genes: WP_042171010.1

31. Iron (III) transport via diffusion (extracellular to periplasm) (FE3tex)
   Fe3+ [extracellular space] <-> Fe3+ [periplasm]
   Genes: WP_042171010.1

32. Formate transport via diffusion (extracellular to periplasm) (FORtex)
   Formate [extracellular space] <-> Formate [periplasm]
   Genes: WP_042171010.1

33. D-fructose transport via diffusion (extracellular to periplasm) (FRUtex)
   D-Fructose [extracellular space] <-> D-Fructose [periplasm]

34. Glycero-3-phospho-1-inositol transport via diffusion (extracellular to periplasm) (G3PItex)
   Sn-Glycero-3-phospho-1-inositol [extracellular space] <-> Sn-Glycero-3-phospho-1-inositol [periplasm]

35. Glycerophosphserine transport via diffusion (extracellular to periplasm) (G3PStex)
   Glycerophosphoserine [extracellular space] <-> Glycerophosphoserine [periplasm]

36. D-glucuronat transport via diffusion (extracellular to periplasm) (GLCURtex)
   D-Glucuronate [extracellular space] <-> D-Glucuronate [periplasm]
   Genes: WP_042171010.1

37. Glycerol transport via diffusion (extracellular to periplasm) (GLYCtex)
   Glycerol [extracellular space] <-> Glycerol [periplasm]
   Genes: WP_042171010.1

38. Guanosine transport via diffusion (extracellular to periplasm) (GSNtex)
   Guanosine [extracellular space] <-> Guanosine [periplasm]

39. H2O transport via diffusion (extracellular to periplasm) (H2Otex)
   H2O [extracellular space] <-> H2O [periplasm]
   Genes: WP_042171010.1 (can also be spontaneous)

40. H2s transport via diffusion (extracellular to periplasm) (H2Stex)
   Hydrogen sulfide [extracellular space] <-> Hydrogen sulfide [periplasm]

41. Hydrogen transport via diffusion (extracellular to periplasm) (H2tex)
   H2 [extracellular space] <-> H2 [periplasm]
   Genes: WP_042171010.1

42. Mercury (Hg+2) transport via diffusion (extracellular to periplasm) (HG2tex)
   Hg2+ [extracellular space] <-> Hg2+ [periplasm]

43. L-histidine transport via diffusion (extracellular to periplasm) (HIStex)
   L-Histidine [extracellular space] <-> L-Histidine [periplasm]

44. Proton transport via diffusion (extracellular to periplasm) (Htex)
   H+ [extracellular space] <-> H+ [periplasm]
   Genes: WP_042171010.1

45. Hypoxanthine transport via diffusion (extracellular to periplasm) (HYXNtex)
   Hypoxanthine [extracellular space] <-> Hypoxanthine [periplasm]
   Genes: WP_042171010.1

46. L-isoleucine transport via diffusion (extracellular to periplasm) (ILEtex)
   L-Isoleucine [extracellular space] <-> L-Isoleucine [periplasm]
   Genes: WP_042171010.1

47. Isethionate transport via diffusion (extracellular to periplasm) (ISETACtex)
   Isethionic acid [extracellular space] <-> Isethionic acid [periplasm]
   Genes: WP_042171010.1

48. Potassium transport via diffusion (extracellular to periplasm) (Ktex)
   Potassium [extracellular space] <-> Potassium [periplasm]
   Genes: WP_042171010.1

49. L-leucine transport via diffusion (extracellular to periplasm) (LEUtex)
   L-Leucine [extracellular space] <-> L-Leucine [periplasm]
   Genes: WP_042171010.1

50. L-lysine transport via diffusion (extracellular to periplasm) (LYStex)
   L-Lysine [extracellular space] <-> L-Lysine [periplasm]
   Genes: WP_042171010.1

51. 2-O-alpha-mannosyl-D-glycerate transport via diffusion (extracellular to periplasm) (MANGLYCtex)
   2(alpha-D-Mannosyl)-D-glycerate [extracellular space] <-> 2(alpha-D-Mannosyl)-D-glycerate [periplasm]

52. Methanol transport via diffusion (extracellular to periplasm) (MEOHtex)
   Methanol [extracellular space] <-> Methanol [periplasm]
   Genes: WP_042171010.1

53. Magnesium (Mg+2) transport via diffusion (extracellular to periplasm) (MG2tex)
   Magnesium [extracellular space] <-> Magnesium [periplasm]
   Genes: WP_042171010.1

54. Molybdate transport via diffusion (extracellular to periplasm) (MOBDtex)
   Molybdate [extracellular space] <-> Molybdate [periplasm]
   Genes: WP_042171010.1

55. Methanesulfonate transport via diffusion (extracellular to periplasm) (MSO3tex)
   Methanesulfonate [extracellular space] <-> Methanesulfonate [periplasm]
   Genes: WP_042171010.1

56. Sodium transport via diffusion (extracellular to periplasm) (NAtex)
   Sodium [extracellular space] <-> Sodium [periplasm]
   Genes: WP_042171010.1

57. Ammonia transport via diffusion (extracellular to periplasm) (NH4tex)
   Ammonium [extracellular space] <-> Ammonium [periplasm]
   Genes: WP_042171010.1 (can also be spontaneous)

58. Nickel transport via diffusion (extracellular to periplasm) (NI2tex)
   Nickel [extracellular space] <-> Nickel [periplasm]
   Genes: WP_042171010.1

59. Nitrite transport via diffusion (extracellular to periplasm) (NO2tex)
   Nitrite [extracellular space] <-> Nitrite [periplasm]
   Genes: WP_042171010.1

60. Nitrate transport via diffusion (extracellular to periplasm) (NO3tex)
   Nitrate [extracellular space] <-> Nitrate [periplasm]
   Genes: WP_042171010.1

61. Phosphate transport via diffusion (extracellular to periplasm) (PItex)
   Phosphate [extracellular space] <-> Phosphate [periplasm]
   Genes: WP_042171010.1

62. Propionate transport via diffusion (PPAtex)
   Propionate (n-C3:0) [extracellular space] <-> Propionate (n-C3:0) [periplasm]
   Genes: WP_042171010.1

63. L-Prolinylglycine transport via diffusion (extracellular to periplasm) (PROGLYtex)
   L-Prolinylglycine [extracellular space] <-> L-Prolinylglycine [periplasm]

64. Putrescine transport via diffusion (extracellular to periplasm) (PTRCtex)
   Putrescine [extracellular space] <-> Putrescine [periplasm]

65. Pyruvate transport via diffusion (extracellular to periplasm) (PYRtex)
   Pyruvate [extracellular space] <-> Pyruvate [periplasm]
   Genes: WP_042171010.1

66. Raffinose transport transport via diffusion extracellular to periplasm (RAFFtex)
   Raffinose [extracellular space] <-> Raffinose [periplasm]
   Genes: WP_042167578.1

67. Ribose transport via diffusion (extracellular to periplasm) (RIBtex)
   D-Ribose [extracellular space] <-> D-Ribose [periplasm]

68. Salicin transport transport via diffusion extracellular to periplasm (SALCNtex)
   Salicin [extracellular space] <-> Salicin [periplasm]
   Genes: WP_042167578.1

69. Sulfite transport via diffusion (extracellular to periplasm) (SO3tex)
   Sulfite [extracellular space] <-> Sulfite [periplasm]
   Genes: WP_042171010.1

70. Sulfate transport via diffusion (extracellular to periplasm) (SO4tex)
   Sulfate [extracellular space] <-> Sulfate [periplasm]
   Genes: WP_042171010.1

71. Spermidine transport via diffusion (extracellular to periplasm) (SPMDtex)
   Spermidine [extracellular space] <-> Spermidine [periplasm]

72. Sulfoaceate transport via diffusion (extracellular to periplasm) (SULFACtex)
   Sulfoacetate [extracellular space] <-> Sulfoacetate [periplasm]
   Genes: WP_042171010.1

73. Taurine transport via diffusion (extracellular to periplasm) (TAURtex)
   Taurine [extracellular space] <-> Taurine [periplasm]
   Genes: WP_042171010.1

74. Thiosulfate transport via diffusion (extracellular to periplasm) (TSULtex)
   Thiosulfate [extracellular space] <-> Thiosulfate [periplasm]
   Genes: WP_042171010.1

75. Uracil transport via diffusion (extracellular to periplasm) (URAtex)
   Uracil [extracellular space] <-> Uracil [periplasm]

76. L-valine transport via diffusion (extracellular to periplasm) (VALtex)
   L-Valine [extracellular space] <-> L-Valine [periplasm]
   Genes: WP_042171010.1

77. D-xylose transport via diffusion (extracellular to periplasm) (XYLtex)
   D-Xylose [extracellular space] <-> D-Xylose [periplasm]

78. Zinc (Zn+2) transport via diffusion (extracellular to periplasm) (Zn2tex)
   Zinc [extracellular space] <-> Zinc [periplasm]
   Genes: WP_042171010.1